Organism: Pseudomonas wadenswilerensis. Proteins placed by automatic annotation (unreviewed entries).

Other members. Genes: efp (CCOS864_01648, A0A380SW46)

Pathway: polypeptide chain elongation (protein biosynthesis) in Pseudomonas wadenswilerensis.
